Target: LOC120093075
Organism: Rattus norvegicus (translated from human by orthology)
Evidence: text mining, prediction, high-throughput screens or automatic expansion of pathway diagrams; not curated as such by hand
Identifier: F1LM78

Text-mined or predicted regulation:
Transcription factors without a cited paper, each regulates transcription of LOC120093075: A6IHU9, Egr1, Foxa1, Gata3, Tfap2c [PAZAR, DoRothEA confidence D]; E2f2 [RegNetwork, TRED, DoRothEA confidence D]